Glycosylphosphatidylinositol (GPI)-anchor biosynthesis - Nematostella vectensis (starlet sea anemone)
KEGG pathway nve00563
Organism: Nematostella vectensis (starlet sea anemone) (Eukaryotes > Animals > other Eumetazoa > Cnidarians)
Projected from a reference pathway through KEGG orthologs, so not all of it need apply to this organism.
Class: Metabolism > Glycan biosynthesis and metabolism

Cell surface proteins can be attached to the cell membrane via the glycolipid structure called glycosylphosphatidylinositol (GPI) anchor. Hundreds of GPI-anchored proteins have been identified in many eukaryotes ranging from protozoa and fungi to mammals. All protein-linked GPI anchors share a common core structure, characterized by the substructure Man (a1-4) GlcN (a1-6) myo-inositol-1P-lipid. Biosynthesis of GPI anchors proceeds in three stages: (i) preassembly of a GPI precursor in the ER membrane, (ii) attachment of the GPI to the C-terminus of a newly synthesized protein in the lumen of the ER, and (iii) lipid remodeling and/or carbohydrate side-chain modifications in the ER and the Golgi. Defects of GPI anchor biosynthesis gene result in a genetic disorder, paroxysmal nocturnal hemoglobinuria.

## Reactions
- 1-Phosphatidyl-D-myo-inositol => (GlcNAc)1 (Ino-P)1. UDP-N-acetyl-D-glucosamine + 1-Phosphatidyl-D-myo-inositol <=> UDP + G00143 (R05916, EC 2.4.1.198). Catalysed by phosphatidylinositol N-acetylglucosaminyltransferase subunit A: 5521300; phosphatidylinositol N-acetylglucosaminyltransferase subunit C: 5503907.

## Modules complete in this genome
- GPI-anchor remodeling (M00983)
